ecModel_batch_improved (Yeast-Species-GEMs, ec_Tetrapisispora_blattae_GEM): Galactose metabolism
Organism: Henningerozyma blattae
36 reactions and 16 genes.

reaction | equation | compartment | EC | gene rule | PMID
galactokinase | ATP + D-galactose → ADP + alpha-D-galactose 1-phosphate + H+ | cytoplasm | 2.7.1.6 | I2H766_TETBL or I2H8Y1_TETBL | -
galactose-1-phosphate uridylyltransferase (No1) | alpha-D-galactose 1-phosphate + H+ + UTP + 2.8144e-07 prot_I2H8X9 → diphosphate + UDP-D-galactose | cytoplasm | - | I2H8X9_TETBL | -
UDPglucose 4-epimerase (reversible) | UDP-D-galactose → UDP-D-glucose | cytoplasm | 5.1.3.2, 5.1.3.3 | I2H8Y0_TETBL | -
UDPglucose 4-epimerase | UDP-D-glucose → UDP-D-galactose | cytoplasm | 5.1.3.2, 5.1.3.3 | I2H8Y0_TETBL | -
UDPglucose--hexose-1-phosphate uridylyltransferase (reversible) (No1) | D-glucose 1-phosphate + UDP-D-galactose + 2.8144e-07 prot_I2H8X9 → alpha-D-galactose 1-phosphate + UDP-D-glucose | cytoplasm | - | I2H8X9_TETBL | -
UDPglucose--hexose-1-phosphate uridylyltransferase (No1) | alpha-D-galactose 1-phosphate + UDP-D-glucose + 2.8144e-07 prot_I2H8X9 → D-glucose 1-phosphate + UDP-D-galactose | cytoplasm | - | I2H8X9_TETBL | -
phosphoglucomutase (reversible) | D-glucose 1-phosphate → D-glucose 6-phosphate | cytoplasm | 5.4.2.2 | I2H014_TETBL or I2H8U6_TETBL | -
phosphoglucomutase | D-glucose 6-phosphate → D-glucose 1-phosphate | cytoplasm | 5.4.2.2 | I2H014_TETBL or I2H8U6_TETBL | -
UTP-glucose-1-phosphate uridylyltransferase (arm) | D-glucose 1-phosphate + H+ + UTP → pmet_r_1084 | cytoplasm | - | I2H8W1_TETBL or I2H722_TETBL | -
UTP-glucose-1-phosphate uridylyltransferase (No1) | pmet_r_1084 + 6.9444e-06 prot_I2H8W1 → diphosphate + UDP-D-glucose | cytoplasm | - | I2H8W1_TETBL | -
UTP-glucose-1-phosphate uridylyltransferase (reversible) (arm) | diphosphate + UDP-D-glucose → pmet_r_1084_REV | cytoplasm | - | I2H8W1_TETBL or I2H722_TETBL | -
UTP-glucose-1-phosphate uridylyltransferase (reversible) (No1) | 4.3745e-05 prot_I2H8W1 + pmet_r_1084_REV → D-glucose 1-phosphate + H+ + UTP | cytoplasm | - | I2H8W1_TETBL | -
UTP-glucose-1-phosphate uridylyltransferase (reversible) (No2) | 4.3745e-05 prot_I2H722 + pmet_r_1084_REV → D-glucose 1-phosphate + H+ + UTP | cytoplasm | - | I2H722_TETBL | -
UTP-glucose-1-phosphate uridylyltransferase (No2) | pmet_r_1084 + 6.9444e-06 prot_I2H722 → diphosphate + UDP-D-glucose | cytoplasm | - | I2H722_TETBL | -
hexokinase (D-fructose:ATP) (arm) | ATP + D-fructose → pmet_r_0533 | cytoplasm | - | I2H3X2_TETBL or I2H9F5_TETBL or I2GZA4_TETBL | -
hexokinase (D-fructose:ATP) (No1) | pmet_r_0533 + 4.9781e-06 prot_I2H3X2 → ADP + D-fructose 6-phosphate + H+ | cytoplasm | - | I2H3X2_TETBL | -
phosphofructokinase (arm) | ATP + D-fructose 6-phosphate → pmet_r_0886 | cytoplasm | - | I2GZ51_TETBL or I2H6V8_TETBL | -
phosphofructokinase (No1) | pmet_r_0886 + 7.7809e-07 prot_I2GZ51 → ADP + D-fructose 1,6-bisphosphate + H+ | cytoplasm | - | I2GZ51_TETBL | -
phosphofructokinase (No2) | pmet_r_0886 + 7.7809e-07 prot_I2H6V8 → ADP + D-fructose 1,6-bisphosphate + H+ | cytoplasm | - | I2H6V8_TETBL | -
hexokinase (D-fructose:ATP) (No2) | pmet_r_0533 + 4.9781e-06 prot_I2H9F5 → ADP + D-fructose 6-phosphate + H+ | cytoplasm | - | I2H9F5_TETBL | -
hexokinase (D-fructose:ATP) (No3) | pmet_r_0533 + 4.9781e-06 prot_I2GZA4 → ADP + D-fructose 6-phosphate + H+ | cytoplasm | - | I2GZA4_TETBL | -
hexokinase (D-glucose:ATP) (arm) | ATP + D-glucose → pmet_r_0534 | cytoplasm | - | I2GWP2_TETBL or I2H3X2_TETBL or I2H9F5_TETBL or I2GZA4_TETBL or I2GVZ6_TETBL | -
hexokinase (D-glucose:ATP) (No1) | pmet_r_0534 + 4.9781e-06 prot_I2GWP2 → ADP + D-glucose 6-phosphate + H+ | cytoplasm | - | I2GWP2_TETBL | -
hexokinase (D-glucose:ATP) (No2) | 4.9781e-06 prot_I2H3X2 + pmet_r_0534 → ADP + D-glucose 6-phosphate + H+ | cytoplasm | - | I2H3X2_TETBL | -
hexokinase (D-glucose:ATP) (No3) | 4.9781e-06 prot_I2H9F5 + pmet_r_0534 → ADP + D-glucose 6-phosphate + H+ | cytoplasm | - | I2H9F5_TETBL | -
hexokinase (D-glucose:ATP) (No4) | 4.9781e-06 prot_I2GZA4 + pmet_r_0534 → ADP + D-glucose 6-phosphate + H+ | cytoplasm | - | I2GZA4_TETBL | -
hexokinase (D-glucose:ATP) (No5) | pmet_r_0534 + 4.9781e-06 prot_I2GVZ6 → ADP + D-glucose 6-phosphate + H+ | cytoplasm | - | I2GVZ6_TETBL | -
hexokinase (D-mannose:ATP) (arm) | ATP + D-mannose → pmet_r_0535 | cytoplasm | - | I2H3X2_TETBL or I2H9F5_TETBL or I2GZA4_TETBL | -
hexokinase (D-mannose:ATP) (No1) | 4.9781e-06 prot_I2H3X2 + pmet_r_0535 → ADP + D-mannose 6-phosphate + H+ | cytoplasm | - | I2H3X2_TETBL | -
hexokinase (D-mannose:ATP) (No2) | 4.9781e-06 prot_I2H9F5 + pmet_r_0535 → ADP + D-mannose 6-phosphate + H+ | cytoplasm | - | I2H9F5_TETBL | -
hexokinase (D-mannose:ATP) (No3) | 4.9781e-06 prot_I2GZA4 + pmet_r_0535 → ADP + D-mannose 6-phosphate + H+ | cytoplasm | - | I2GZA4_TETBL | -
phosphofructokinase (s7p) (arm) | ATP + sedoheptulose 7-phosphate → pmet_r_0887 | cytoplasm | - | I2GZ51_TETBL or I2H6V8_TETBL | -
phosphofructokinase (s7p) (No1) | 7.7809e-07 prot_I2GZ51 + pmet_r_0887 → ADP + H+ + sedoheptulose 1,7-bisphosphate | cytoplasm | - | I2GZ51_TETBL | -
phosphofructokinase (s7p) (No2) | 7.7809e-07 prot_I2H6V8 + pmet_r_0887 → ADP + H+ + sedoheptulose 1,7-bisphosphate | cytoplasm | - | I2H6V8_TETBL | -
phosphopentomutase | alpha-D-ribose 1-phosphate(2-) → ribose-5-phosphate | cytoplasm | 5.4.2.2, 5.4.2.7 | I2H014_TETBL or I2H8U6_TETBL or I2GYG4_TETBL | -
phosphopentomutase (reversible) | ribose-5-phosphate → alpha-D-ribose 1-phosphate(2-) | cytoplasm | 5.4.2.2, 5.4.2.7 | I2H014_TETBL or I2H8U6_TETBL or I2GYG4_TETBL | -

Genes: I2H766_TETBL, I2H8Y1_TETBL, I2H014_TETBL, I2H8U6_TETBL, I2GYG4_TETBL, I2H8Y0_TETBL, I2H8X9_TETBL, I2H3X2_TETBL, I2H9F5_TETBL, I2GZA4_TETBL, I2GWP2_TETBL, I2GVZ6_TETBL, I2GZ51_TETBL, I2H6V8_TETBL, I2H8W1_TETBL, I2H722_TETBL